AGORA2 Clostridium hiranonis TO 931 DSM 13275: Galactose metabolism
Organism: Clostridium hiranonis TO 931 DSM 13275
5 reactions and 7 genes.

- D-galactopyranose 1-phosphate + H+ + UTP ⇌ Diphosphate + UDP-D-galactose(2-) in the cytosol. Galactose-1-Phosphate Uridylyltransferase (EC 2.7.7.10, 2.7.7.64), encoded by 500633.7.peg.996.
- UDPglucose ⇌ UDP-D-galactose(2-) in the cytosol. UDPglucose 4-Epimerase (EC 5.1.3.2), encoded by 500633.7.peg.787.
- D-Glucose 1-phosphate + H+ + UTP ⇌ Diphosphate + UDPglucose in the cytosol. UTP-Glucose-1-Phosphate Uridylyltransferase (EC 2.7.7.9), encoded by 500633.7.peg.2125.
- Galactitol 1-phosphate + NAD+ ⇌ H+ + NADH + D-Tagatose 6-phosphate in the cytosol. Galactitol-1-phosphate dehydrogenase (EC 1.1.1.251), encoded by 500633.7.peg.1059 or (500633.7.peg.362 and 500633.7.peg.363).
- D-Tagatose 1,6-biphosphate ⇌ Dihydroxyacetone phosphate + Glyceraldehyde 3-phosphate in the cytosol. Tagatose-bisphosphate aldolase (EC 4.1.2.40), encoded by 500633.7.peg.1058.

Genes: 500633.7.peg.996, 500633.7.peg.2125, 500633.7.peg.1059, 500633.7.peg.362, 500633.7.peg.363, 500633.7.peg.1058, 500633.7.peg.787